Organism: Chaetops frenatus. Proteins placed by automatic annotation (unreviewed entries).

Member: NADP-retinol dehydrogenase (EC 1.1.1.300). Genes: Rdh10 (CHAFRE_R09493, A0A7L3E8M6)
  all-trans-retinol + NADP(+) = all-trans-retinal + NADPH + H(+) [RHEA:25033]

Pathway: retinol metabolism (cofactor metabolism) in Chaetops frenatus.
